Organism: Paenalkalicoccus suaedae. Proteins placed by automatic annotation (unreviewed entries).

Sub-pathway: L-glutamate 5-semialdehyde from L-glutamate
Step 1 of 2: glutamate 5-kinase (EC 2.7.2.11). Genes: proB (FLK61_31615, A0A859FDH0)
  L-glutamate + ATP = L-glutamyl 5-phosphate + ADP [RHEA:14877]
Step 2 of 2: glutamate-5-semialdehyde dehydrogenase (EC 1.2.1.41). Genes: proA (FLK61_31610, A0A859FEI4)
  L-glutamate 5-semialdehyde + phosphate + NADP(+) = L-glutamyl 5-phosphate + NADPH + H(+) [RHEA:19541]

Sub-pathway: L-glutamate 5-semialdehyde from L-ornithine
Step 1 of 1: ornithine aminotransferase (EC 2.6.1.13). Genes: rocD (FLK61_25765, A0A859FAC4)
  a 2-oxocarboxylate + L-ornithine = L-glutamate 5-semialdehyde + an L-alpha-amino acid [RHEA:13877]

Sub-pathway: L-proline from L-glutamate 5-semialdehyde
Step 1 of 1: pyrroline-5-carboxylate reductase (EC 1.5.1.2). Genes: proC (FLK61_30245, A0A859FDP0), proC (FLK61_36275, A0A859FH43)
  L-proline + NAD(+) = (S)-1-pyrroline-5-carboxylate + NADH + 2 H(+) [RHEA:14105]
  L-proline + NADP(+) = (S)-1-pyrroline-5-carboxylate + NADPH + 2 H(+) [RHEA:14109]

Pathway: L-proline biosynthesis (amino-acid biosynthesis) in Paenalkalicoccus suaedae.
